Valine, leucine and isoleucine biosynthesis - Vibrio sp. EJY3
KEGG pathway vej00290
Organism: Vibrio sp. EJY3 (Prokaryotes > Bacteria > other Gammaproteobacteria > Vibrio)
Projected from a reference pathway through KEGG orthologs, so not all of it need apply to this organism.
Class: Metabolism > Amino acid metabolism

[Valine/isoleucine biosynthesis, pyruvate => valine / 2-oxobutanoate => isoleucine (module M00019, complete in this genome)]
1) Pyruvate => (S)-2-Acetolactate. (S)-2-Acetolactate + CO2 <=> 2 Pyruvate (R00226, EC 2.2.1.6). Catalysed by acetolactate synthase I/II/III large subunit: VEJY3_01720, VEJY3_15400; acetolactate synthase I/III small subunit: ilvH (VEJY3_01725); acetolactate synthase II small subunit: ilvM (VEJY3_15405).
2) (S)-2-Acetolactate <=> 3-Hydroxy-3-methyl-2-oxobutanoic acid (R05071, EC 1.1.1.86). Catalysed by ketol-acid reductoisomerase: VEJY3_00165.
3) 3-Hydroxy-3-methyl-2-oxobutanoic acid <=> (R)-2,3-Dihydroxy-3-methylbutanoate. (R)-2,3-Dihydroxy-3-methylbutanoate + NADP+ <=> 3-Hydroxy-3-methyl-2-oxobutanoic acid + NADPH + H+ (R04440, EC 1.1.1.86). Catalysed by ketol-acid reductoisomerase: VEJY3_00165.
Alternative to steps 2-3: (S)-2-Acetolactate => (R)-2,3-Dihydroxy-3-methylbutanoate. (R)-2,3-Dihydroxy-3-methylbutanoate + NADP+ <=> (S)-2-Acetolactate + NADPH + H+ (R04439, EC 1.1.1.86). Catalysed by ketol-acid reductoisomerase: VEJY3_00165.
4) (R)-2,3-Dihydroxy-3-methylbutanoate => 3-Methyl-2-oxobutanoic acid. (R)-2,3-Dihydroxy-3-methylbutanoate <=> 3-Methyl-2-oxobutanoic acid + H2O (R04441, EC 4.2.1.9). Catalysed by dihydroxy-acid dehydratase: VEJY3_15410.
5) 3-Methyl-2-oxobutanoic acid => L-Valine. L-Valine + 2-Oxoglutarate <=> 3-Methyl-2-oxobutanoic acid + L-Glutamate (R01214, EC 2.6.1.42). Catalysed by branched-chain amino acid aminotransferase: VEJY3_20266.
6) New starting compound: 2-Oxobutanoate => (S)-2-Aceto-2-hydroxybutanoate. Pyruvate + 2-Oxobutanoate <=> (S)-2-Aceto-2-hydroxybutanoate + CO2 (R08648, EC 2.2.1.6). Catalysed by acetolactate synthase I/II/III large subunit: VEJY3_01720, VEJY3_15400; acetolactate synthase I/III small subunit: ilvH; acetolactate synthase II small subunit: ilvM.
7) (S)-2-Aceto-2-hydroxybutanoate <=> (R)-3-Hydroxy-3-methyl-2-oxopentanoate (R05069, EC 1.1.1.86). Catalysed by ketol-acid reductoisomerase: VEJY3_00165.
8) (R)-3-Hydroxy-3-methyl-2-oxopentanoate <=> (R)-2,3-Dihydroxy-3-methylpentanoate. (R)-2,3-Dihydroxy-3-methylpentanoate + NADP+ <=> (R)-3-Hydroxy-3-methyl-2-oxopentanoate + NADPH + H+ (R05068, EC 1.1.1.86). Catalysed by ketol-acid reductoisomerase: VEJY3_00165.
9) (R)-2,3-Dihydroxy-3-methylpentanoate => (S)-3-Methyl-2-oxopentanoic acid. (R)-2,3-Dihydroxy-3-methylpentanoate <=> (S)-3-Methyl-2-oxopentanoic acid + H2O (R05070, EC 4.2.1.9). Catalysed by dihydroxy-acid dehydratase: VEJY3_15410.
10) (S)-3-Methyl-2-oxopentanoic acid => L-Isoleucine. L-Isoleucine + 2-Oxoglutarate <=> (S)-3-Methyl-2-oxopentanoic acid + L-Glutamate (R02199, EC 2.6.1.42). Catalysed by branched-chain amino acid aminotransferase: VEJY3_20266.

[Leucine biosynthesis, 2-oxoisovalerate => 2-oxoisocaproate (module M00432, complete in this genome)]
1) 3-Methyl-2-oxobutanoic acid + Acetyl-CoA => alpha-Isopropylmalate. alpha-Isopropylmalate + CoA <=> Acetyl-CoA + 3-Methyl-2-oxobutanoic acid + H2O (R01213, EC 2.3.3.13). Catalysed by 2-isopropylmalate synthase: VEJY3_01690.
2) alpha-Isopropylmalate <=> (2R,3S)-3-Isopropylmalate. alpha-Isopropylmalate <=> 2-Isopropylmaleate + H2O (R03968, EC 4.2.1.33). Catalysed by 3-isopropylmalate/(R)-2-methylmalate dehydratase large subunit: VEJY3_01680; 3-isopropylmalate/(R)-2-methylmalate dehydratase small subunit: leuD (VEJY3_01675). Then: (2R,3S)-3-Isopropylmalate <=> 2-Isopropylmaleate + H2O (R04001, EC 4.2.1.33). Catalysed by 3-isopropylmalate/(R)-2-methylmalate dehydratase large subunit: VEJY3_01680; 3-isopropylmalate/(R)-2-methylmalate dehydratase small subunit: leuD.
3) (2R,3S)-3-Isopropylmalate => 4-Methyl-2-oxopentanoate. (2R,3S)-3-Isopropylmalate + NAD+ <=> (2S)-2-Isopropyl-3-oxosuccinate + NADH + H+ (R04426, EC 1.1.1.85). Catalysed by 3-isopropylmalate dehydrogenase: VEJY3_01685. Then: 4-Methyl-2-oxopentanoate + CO2 <=> (2S)-2-Isopropyl-3-oxosuccinate (R01652). Non-enzymatic.

[Isoleucine biosynthesis, pyruvate => 2-oxobutanoate (module M00535, partly present)]
1) Pyruvate => (R)-2-Methylmalate. Reaction R07399. No gene is listed for this step.
2) (R)-2-Methylmalate => 2-Methylmaleate. (R)-2-Methylmalate <=> 2-Methylmaleate + H2O (R03896, EC 4.2.1.35). Catalysed by 3-isopropylmalate/(R)-2-methylmalate dehydratase large subunit: VEJY3_01680; 3-isopropylmalate/(R)-2-methylmalate dehydratase small subunit: leuD.
3) 2-Methylmaleate => D-erythro-3-Methylmalate. 2-Methylmaleate + H2O <=> D-erythro-3-Methylmalate (R03898, EC 4.2.1.35). Catalysed by 3-isopropylmalate/(R)-2-methylmalate dehydratase large subunit: VEJY3_01680; 3-isopropylmalate/(R)-2-methylmalate dehydratase small subunit: leuD.
4) D-erythro-3-Methylmalate => 2-Oxobutanoate. 2-Oxobutanoate + CO2 + NADH + H+ <=> D-erythro-3-Methylmalate + NAD+ (R00994, EC 1.1.1.85). Catalysed by 3-isopropylmalate dehydrogenase: VEJY3_01685.

[Further reactions]
L-Threonine => 2-Oxobutanoate. L-Threonine <=> 2-Oxobutanoate + Ammonia (R00996, EC 4.3.1.19). Catalysed by threonine dehydratase: VEJY3_15415.
3-Methyl-2-oxobutanoic acid <=> L-Valine. L-Valine + Pyruvate <=> 3-Methyl-2-oxobutanoic acid + L-Alanine (R01215, EC 2.6.1.66). Catalysed by valine--pyruvate aminotransferase: avtA (VEJY3_00085); alanine-synthesizing transaminase: VEJY3_04255.
L-Leucine <=> 4-Methyl-2-oxopentanoate. L-Leucine + 2-Oxoglutarate <=> 4-Methyl-2-oxopentanoate + L-Glutamate (R01090, EC 2.6.1.42). Catalysed by branched-chain amino acid aminotransferase: VEJY3_20266.

[Modules complete in this genome]
Valine/isoleucine biosynthesis, pyruvate => valine / 2-oxobutanoate => isoleucine (M00019)
Isoleucine biosynthesis, threonine => 2-oxobutanoate => isoleucine (M00570)
Leucine biosynthesis, 2-oxoisovalerate => 2-oxoisocaproate (M00432)
